A KEGG organism pathway
Organism: Chroicocephalus ridibundus (black-headed gull) (Eukaryotes > Animals > Birds > other Neoaves)
The steps and any description are KEGG's general ones. This genome's genes are matched to them by orthology.
Only part of this genome's gene assignments is listed here.

## Genes
  DCTN1 (134516331): dynactin 1 [K04648]
  ACTB (134520187): actin beta/gamma 1 [K05692]
  134520498: actin beta/gamma 1 [K05692]
  ACTG1 (134523569): actin beta/gamma 1 [K05692]
  MYL1 (134518916): myosin light chain 1 [K05738]
  TNNC1 (134521603): troponin C, slow skeletal and cardiac muscles [K05865]
  134509159: tubulin alpha chain [K07374]
  134510421: tubulin alpha-3 chain isoform X1 [K07374]
  134510423: tubulin alpha-3 chain-like [K07374]
  TUBA1B (134526775): tubulin alpha-1B chain [K07374]
  134526823: tubulin alpha-4 chain-like isoform X1 [K07374]
  TUBB (134507811): tubulin beta [K07375]
  134511669: tubulin beta [K07375]
  134511670: tubulin beta [K07375]
  TUBB6 (134511867): tubulin beta [K07375]
  TUBB3 (134514870): tubulin beta [K07375]
  TUBB1 (134522232): tubulin beta [K07375]
  TUBB4B (134523730): tubulin beta [K07375]
  MYO3A (134511127): myosin III [K08834; EC 2.7.11.1]
  MYO3B (134518767): myosin III [K08834; EC 2.7.11.1]
  TPM3 (134525763): tropomyosin 3 [K09290]
  MYL2 (134523066): myosin regulatory light chain 2 [K10351]
  MYH9 (134509296): myosin heavy chain 9/10/11/14 [K10352]
  MYH11 (134519423): myosin heavy chain 9/10/11/14 [K10352]
  MYH10 (134523551): myosin heavy chain 9/10/11/14 [K10352]
  ACTA1 (134513037): actin, alpha skeletal muscle [K10354]
  MYO1G (134510964): myosin I [K10356]
  MYO1B (134518239): myosin I [K10356]
  MYO1C (134518275): myosin I [K10356]
  MYO1E (134520588): myosin I [K10356]
  MYO1H (134522825): myosin I [K10356]
  MYO1D (134524798): myosin I [K10356]
  MYO1F (134526411): myosin I [K10356]
  MYO1A (134526885): myosin I [K10356]
  MYO5B (134508212): myosin V [K10357]
  MYO5A (134520450): myosin V [K10357]
  MYO5C (134520924): myosin V [K10357]
  134526491: myosin V [K10357]
  MYO6 (134513442): myosin VI [K10358]
  MYO7A (134511954): myosin VIIa [K10359]
  MYO9A (134520366): myosin IX [K10360]
  MYO9B (134526156): myosin IX [K10360]
  MYO15A (134519468): myosin XV [K10361]
  MYO15B (134523525): myosin XV [K10361]
  MYO18A (134518318): myosin XVIII [K10362]
  MYO18B (134522818): myosin XVIII [K10362]
  CAPZA2 (134510213): F-actin-capping protein subunit alpha [K10364]
  CAPZA3 (134510516): F-actin-capping protein subunit alpha [K10364]
  CAPZA1 (134525594): F-actin-capping protein subunit alpha [K10364]
  CAPZB (134523991): F-actin-capping protein subunit beta [K10365]
  TNNI1 (134525570): troponin I, slow skeletal muscle [K10371]
  TPM1 (134521225): tropomyosin 1 [K10373]
  TPM2 (134508325): tropomyosin 2 [K10374]
  TPM4 (134526334): tropomyosin 4 [K10375]
  TUBG1 (134524496): tubulin gamma [K10389]
  TUBD1 (134518083): tubulin delta [K10390]
  TUBE1 (134513898): tubulin epsilon [K10391]
  134509826: kinesin family member 1 [K10392]
  KIF1A (134517948): kinesin family member 1 [K10392]
  KIF1B (134524300): kinesin family member 1 [K10392]
  KIF24 (134508365): kinesin family member 2/24 [K10393]
  KIF2A (134508458): kinesin family member 2/24 [K10393]
  KIF2C (134519951): kinesin family member 2/24 [K10393]
  KIF3A (134521860): kinesin family member 3A [K10394]
  KIF4A (134520556): kinesin family member 4 [K10395]
  KIF5B (134511095): kinesin family member 5 (plus-end-directed kinesin ATPase) [K10396; EC 5.6.1.3]
  KIF5C (134518407): kinesin family member 5 (plus-end-directed kinesin ATPase) [K10396; EC 5.6.1.3]
  134526940: kinesin family member 5 (plus-end-directed kinesin ATPase) [K10396; EC 5.6.1.3]
  KIF9 (134510965): kinesin family member 6/9 [K10397]
  KIF6 (134513811): kinesin family member 6/9 [K10397]
  KIF11 (134517981): kinesin family member 11 [K10398]
  KIF12 (134519000): kinesin family member 12 [K10399]
  KIF15 (134511452): kinesin family member 15 [K10400]
  KIF18A (134514492): kinesin family member 18A [K10401]
  134510871: kinesin family member 20 [K10402]
  KIF20B (134517199): kinesin family member 20 [K10402]
  KIF20A (134521795): kinesin family member 20 [K10402]
  KIF26B (134512973): kinesin family member 26 [K10404]
  KIF26A (134514995): kinesin family member 26 [K10404]
  KIFC3 (134515225): kinesin family member C2/C3 [K10406]
  KLC4 (134512550): kinesin light chain [K10407]
  KLC1 (134514894): kinesin light chain [K10407]
  DNAH5 (134510864): dynein axonemal heavy chain [K10408]
  134511806: dynein axonemal heavy chain [K10408]
  DNAH14 (134512789): dynein axonemal heavy chain [K10408]
  DNAH8 (134513813): dynein axonemal heavy chain [K10408]
  DNAH7 (134518125): dynein axonemal heavy chain [K10408]
  DNAH3 (134519273): dynein axonemal heavy chain [K10408]
  DNAH1 (134521584): dynein axonemal heavy chain [K10408]
  DNAH10 (134522994): dynein axonemal heavy chain [K10408]
  DNAH17 (134523194): dynein axonemal heavy chain [K10408]
  DNAH9 (134523547): dynein axonemal heavy chain [K10408]
  DNAI1 (134508781): dynein axonemal intermediate chain 1 [K10409]
  DNAL4 (134509845): dynein axonemal light chain 4 [K10412]
  DYNC1H1 (134514777): dynein cytoplasmic 1 heavy chain [K10413]
  DYNC2H1 (134513387): dynein cytoplasmic 2 heavy chain [K10414]
  DYNC1I1 (134511235): dynein cytoplasmic 1 intermediate chain [K10415]
  DYNC1I2 (134518810): dynein cytoplasmic 1 intermediate chain [K10415]
  DYNC2LI1 (134512822): dynein cytoplasmic 2 light intermediate chain [K10417]
  DYNLL2 (134518402): dynein light chain 2, cytoplasmic isoform X1 [K10418]
  134522683: dynein light chain 1, cytoplasmic isoform X1 [K10418]
  134522897: dynein light chain 2, cytoplasmic-like [K10418]
  DYNLRB2 (134514590): dynein light chain roadblock-type [K10419]
  DYNLT1 (134513171): dynein light chain Tctex-type 1/3 [K10420]
  DYNLT3 (134519473): dynein light chain Tctex-type 1/3 [K10420]
  DCTN2 (134526909): dynactin 2 [K10424]
  DCTN3 (134508734): dynactin 3 [K10425]
  DCTN4 (134522047): dynactin 4 [K10426]
  DCTN5 (134519359): dynactin 5 [K10427]
  DCTN6 (134516636): dynactin 6 [K10428]
  DNAI2 (134523433): dynein axonemal intermediate chain 2 [K11143]
  CENPE (134516058): centromeric protein E [K11498]
  TNNC2 (134522385): troponin C, skeletal muscle [K12042]
  TNNI2 (134514489): troponin I, fast skeletal muscle [K12043]
  TNNT2 (134525574): troponin T, cardiac muscle [K12045]
  TNNT3 (134514221): troponin T, fast skeletal muscle [K12046]
  ACTA2 (134517581): actin, aortic smooth muscle [K12313]
  ACTC1 (134514567): actin, alpha cardiac muscle [K12314]
  134514875: actin, alpha cardiac muscle [K12314]
  ACTG2 (134526591): actin, gamma-enteric smooth muscle [K12315]
  MYO10 (134511720): myosin X [K12559]
  134518568: myosin X [K12559]
  MYL3 (134510980): myosin light chain 3 [K12749]
  MYL4 (134524574): myosin light chain 4 [K12750]
  MYL6 (134526801): myosin light chain 6 [K12751]
  MYL7 (134526730): myosin regulatory light chain 7 [K12754]
  MYL9 (134522469): myosin regulatory light chain 9 [K12755]
  MYL10 (134518532): myosin regulatory light chain 10 [K12756]
  STARD9 (134514153): StAR-related lipid transfer protein 9 [K16491]
  HOOK3 (134508539): protein HOOK3 [K16536]
  ACTR1A (134516786): centractin [K16575]
  ACTR10 (134514558): actin-related protein 10 [K16576]
  BICDL1 (134522964): BICD family-like cargo adapter [K16756]
  KIF23 (134521013): kinesin family member 23 [K17387]
  MYO16 (134516827): myosin XVI [K17481]
  KIF13A (134511603): kinesin family member 13 [K17914]
  KIF13B (134513667): kinesin family member 13 [K17914]
  KIF14 (134519581): kinesin family member 14 [K17915]
  KIF16B (134512482): kinesin family member 16B [K17916]
  KIF25 (134513072): kinesin family member 25 [K18627]
  KIF7 (134520757): kinesin family member 7 [K18806]
  KIF3B (134522292): kinesin family member 3B [K20196]
  KIF3C (134513706): kinesin family member 3C [K20197]
  KIF17 (134524166): kinesin family member 17 [K20198]
  MYO7B (134516969): myosin VIIb [K21868]
  KIF21A (134510289): kinesin family member 21 [K24185]
  KIF21B (134525494): kinesin family member 21 [K24185]
  KIF27 (134508144): kinesin family member 27 [K24186]
  MYH7B (134522513): myosin-7B isoform X1 [K24220]
  134523336: myosin heavy chain, skeletal muscle, adult-like isoform X1 [K24220]
  134523338: myosin-1B isoform X1 [K24220]
  DNAI3 (134519363): dynein axonemal intermediate chain 3 [K24722]
  DNAI4 (134520167): dynein axonemal intermediate chain 4 [K24723]
  KIFAP3 (134519983): kinesin-associated protein 3 [K25388]
  DYNLT2 (134513063): dynein light chain Tctex-type 2 [K25419]
  DYNLT4 (134520213): dynein light chain Tctex-type 4 [K25420]
  DYNLT5 (134519584): dynein light chain Tctex-type 5 [K25421]
  MYO19 (134518926): myosin XIX [K25838]
  KIF18B (134524501): kinesin family member 18B [K26156]
  134520158: kinesin family member 19 [K26157]
  KIF19 (134523503): kinesin family member 19 [K26157]

This pathway is Motor proteins - Chroicocephalus ridibundus (black-headed gull).
KEGG pathway crid04814
Class: Cellular Processes > Cell motility
